293424.7 (emmamglass/bacterialvaginosis_interactions): Phenylalanine, tyrosine and tryptophan biosynthesis
Organism: uncultured Gardnerella sp.
13 reactions and 11 genes.
The model file names no subsystems; reactions are grouped by the subsystem or pathway that their identifiers have in BiGG, VMH, KEGG or MetaCyc, so a group may be only a fragment of its pathway.
Identifiers like vbr:A6E01_16510 are KEGG genes, often of other species, which seem to stand in for this genome's matching genes.

1. L-Arogenate hydro-lyase (decarboxylating), EC 4.2.1.51, 4.2.1.91
   Pretyrosine + H+ → L-Phenylalanine + H2O + CO2  (cytosol)
   Genes: vbr:A6E01_16510 or bbay:A4V04_08065 or vow:A9237_17550

2. Shikimate 5-Dehydrogenase, EC 1.1.1.25, 1.1.1.282
   Shikimate + NADP ⇌ 3-Dehydroshikimate + NADPH + H+  (cytosol)
   Genes: gva:HMPREF0424_0911

3. ATP:shikimate 3-phosphotransferase, EC 2.7.1.71
   ATP + Shikimate ⇌ 3-phosphoshikimate + ADP + H+  (cytosol)
   Genes: gva:HMPREF0424_0380

4. 3-Phosphoshikimate 1-Carboxyvinyltransferase, EC 2.5.1.19
   Phosphoenolpyruvate + 3-phosphoshikimate → Phosphate + 5-O--1-Carboxyvinyl-3-phosphoshikimate  (cytosol)
   Genes: gva:HMPREF0424_0622

5. Chorismate Synthase, EC 4.2.3.5
   5-O--1-Carboxyvinyl-3-phosphoshikimate → Chorismate + Phosphate  (cytosol)
   Genes: gva:HMPREF0424_0379

6. Chorismate Mutase, EC 5.4.99.5
   Chorismate → Prephenate  (cytosol)
   Genes: gva:HMPREF0424_0113

7. Prephenate Dehydratase, EC 4.2.1.51, 4.2.1.91
   Prephenate + H+ → Phenylpyruvate + H2O + CO2  (cytosol)
   Genes: vbr:A6E01_16510 or bbay:A4V04_08065 or vow:A9237_17550

8. Prephenate Dehydrogenase, EC 1.3.1.12
   NAD + Prephenate → NADH + CO2 + p-hydroxyphenylpyruvate  (cytosol)
   Genes: gva:HMPREF0424_0483

9. ANPRT, EC 2.4.2.18
   Anthranilate + PRPP → N-5-phosphoribosyl-anthranilate + PPi + H+  (cytosol)
   Genes: daa:AKL17_1428

10. N-(5-Phospho-beta-D-ribosyl)anthranilate ketol-isomerase, EC 5.3.1.24
   N-5-phosphoribosyl-anthranilate ⇌ 1-(2-carboxyphenylamino)-1-deoxyribulose 5-phosphate  (cytosol)

11. 1-(2-Carboxyphenylamino)-1-Deoxy-D-Ribulose-5-Phosphate Carboxy-Lyase(Cyclizing), EC 4.1.1.48
   1-(2-carboxyphenylamino)-1-deoxyribulose 5-phosphate + H+ → H2O + CO2 + Indoleglycerol phosphate  (cytosol)

12. Dahpsyn-Rxn.N, EC 2.5.1.54, 4.1.2.15
   D-Erythrose4-phosphate + H2O + Phosphoenolpyruvate → Phosphate + DAHP  (cytosol)
   Genes: gva:HMPREF0424_0218

13. 3-Dehydroquinate-Synthase-Rxn.D, EC 4.2.3.4
   DAHP → 5-Dehydroquinate + Phosphate  (cytosol)
   Genes: gva:HMPREF0424_0380